Nitrogen metabolism in Bacteroides stercorirosoris (metagenomic species pangenome msp_1737)
Subsystem of Gut microbiome atlas model msp_1737, a genome-scale metabolic model of Bacteroides stercorirosoris (metagenomic species pangenome msp_1737). It holds 5 reactions.
The model file names no subsystems; reactions are grouped by the subsystem or pathway that their identifiers have in BiGG, VMH, KEGG or MetaCyc, so a group may be only a fragment of its pathway.

1. Ammonia:(acceptor) oxidoreductase, EC 1.7.1.10, 1.7.99.1
   NADH + 2 H+ + Hydroxylamine → H2O + NAD + NH3  (cytosol)

2. ATP:carbamate phosphotransferase, EC 2.7.2.2
   ADP + Carbamoylphosphate → ATP + H+ + Carbamate  (cytosol)

3. ammonia:ferricytochrome-c oxidoreductase, EC 1.7.2.2
   2 H2O + NH3 + 6 Cytochrome c3+ → 8 H+ + Nitrite + 6 Cytochrome c2+  (cytosol)

4. ammonium-hydroxide:NADP+ oxidoreductase, EC 1.7.1.4
   H2O + 3 NAD + NH4OH → 3 NADH + 3 H+ + Nitrite  (cytosol)

5. ethylnitronate:oxygen 2-oxidoreductase (nitrite-forming), EC 1.13.12.16
   O2 + FMNH2 + Ethylnitronate → H2O + FMN + Acetaldehyde + Nitrite  (cytosol)